Organism: Pseudaminobacter soli (ex Li et al. 2025). Proteins placed by automatic annotation (unreviewed entries).

Member: pyrroloquinoline-quinone synthase (EC 1.3.3.11). Genes: pqqC (C7I85_20095, A0A2P7S6V5)
  6-(2-amino-2-carboxyethyl)-7,8-dioxo-1,2,3,4,7,8-hexahydroquinoline-2,4-dicarboxylate + 3 O2 = pyrroloquinoline quinone + 2 H2O2 + 2 H2O + H(+) [RHEA:10692]
Member: PqqA peptide cyclase (EC 1.21.98.4). Genes: pqqE (C7I85_20085, A0A2P7S6R0)
  [PQQ precursor protein] + S-adenosyl-L-methionine = E-Y cross-linked-[PQQ precursor protein] + 5'-deoxyadenosine + L-methionine + H(+) [RHEA:56836]
Other members. Genes: pqqD (C7I85_20090, A0A2P7S6S5), pqqB (C7I85_20100, A0A2P7S774)

Pathway: pyrroloquinoline quinone biosynthesis (cofactor biosynthesis) in Pseudaminobacter soli (ex Li et al. 2025).
